MapMan bin: Protein modification > lipidation > Cys-linked S-acylation
Species: Spirodela polyrhiza
Database: MapMan bin assignment (PLAZA 5.0)
Identifier: 18.3.3
Parent bin: Protein modification > lipidation
Child terms with annotated genes: Protein modification > lipidation > Cys-linked S-acylation > protein S-acyltransferase (2)

Protein modification > lipidation > Cys-linked S-acylation > protein S-acyltransferase (2):
Spipo3G0108200, Spipo31G0010300
